Cell wall organisation > sporopollenin > biosynthesis > fatty acyl-CoA reductase (MS2)
Zoysia japonica ssp. nagirizaki, MapMan bin assignment (PLAZA 5.0)

Identifier: 21.8.1.4
Parent bin: Cell wall organisation > sporopollenin > biosynthesis

Genes assigned to this bin (2):
- Zjn_sc00002.1.g13360.1.am.mk
- Zjn_sc00003.1.g11290.1.am.mk
